EMBL GEMs Pseudoxanthomonas indica P15: Transport, extracellular
Organism: Pseudoxanthomonas indica P15
33 reactions and 19 genes.
The model file names no subsystems; reactions are grouped by the subsystem or pathway that their identifiers have in BiGG, VMH, KEGG or MetaCyc, so a group may be only a fragment of its pathway.

1. 4 aminobutyrate reversible transport in via proton symport (ABUTt2r)
   4-Aminobutanoate [extracellular space] + H+ [extracellular space] ⇌ 4-Aminobutanoate [cytosol] + H+ [cytosol]

2. Acetaldehyde reversible transport (ACALDt)
   Acetaldehyde [extracellular space] ⇌ Acetaldehyde [cytosol]
   Genes: none (spontaneous)

3. L alanine reversible transport via proton symport (ALAt2r)
   L-Alanine [extracellular space] + H+ [extracellular space] ⇌ L-Alanine [cytosol] + H+ [cytosol]
   Genes: WP_079723378.1

4. L arganine reversible transport via proton symport (ARGt2r)
   L-Arginine [extracellular space] + H+ [extracellular space] → L-Arginine [cytosol] + H+ [cytosol]
   Genes: WP_079725691.1 or WP_079725693.1

5. ARGtiDF (ARGt5r)
   L-Arginine [extracellular space] ⇌ L-Arginine [cytosol]
   Genes: WP_079724238.1

6. Benzoate transport (diffusion) (BZt)
   Benzoate [extracellular space] ⇌ Benzoate [cytosol]
   Genes: none (spontaneous)

7. CO2 transporter via diffusion (CO2t)
   CO2 [extracellular space] ⇌ CO2 [cytosol]
   Genes: none (spontaneous)

8. Deoxyadenosine transport in via proton symport (DADNt2)
   Deoxyadenosine [extracellular space] + H+ [extracellular space] → Deoxyadenosine [cytosol] + H+ [cytosol]
   Genes: WP_079724427.1

9. Deoxycytidine transport in via proton symport (DCYTt2)
   Deoxycytidine [extracellular space] + H+ [extracellular space] → Deoxycytidine [cytosol] + H+ [cytosol]
   Genes: WP_079724427.1

10. Deoxyuridine transport in via proton symport (DURIt2)
   Deoxyuridine [extracellular space] + H+ [extracellular space] → Deoxyuridine [cytosol] + H+ [cytosol]
   Genes: WP_079724427.1

11. Ethanolamine transport via diffusion  extracellular (ETHAt)
   Ethanolamine [extracellular space] ⇌ Ethanolamine [cytosol]

12. L-fucose transport via proton symport (FUCt)
   L-Fucose [extracellular space] + H+ [extracellular space] ⇌ L-Fucose [cytosol] + H+ [cytosol]
   Genes: WP_079724309.1

13. D-glucose transport in via proton symport (GLCt2)
   D-Glucose [extracellular space] + H+ [extracellular space] → D-Glucose [cytosol] + H+ [cytosol]
   Genes: WP_079722513.1

14. H2O transport via diffusion (H2Ot)
   H2O [extracellular space] ⇌ H2O [cytosol]
   Genes: WP_079725282.1 (can also be spontaneous)

15. H2St
   Hydrogen sulfide [extracellular space] ⇌ Hydrogen sulfide [cytosol]
   Genes: none (spontaneous)

16. Lactose transport via proton symport (LCTSt)
   H+ [extracellular space] + Lactose [extracellular space] ⇌ H+ [cytosol] + Lactose [cytosol]

17. L lactate reversible transport via proton symport (L_LACt2r)
   H+ [extracellular space] + L-Lactate [extracellular space] ⇌ H+ [cytosol] + L-Lactate [cytosol]

18. LYStiDF (LYSt5r)
   L-Lysine [extracellular space] ⇌ L-Lysine [cytosol]
   Genes: WP_079724238.1

19. Sodium proton antiporter  HNA is 11 (NAt3_1)
   Sodium [cytosol] + H+ [extracellular space] → H+ [cytosol] + Sodium [extracellular space]
   Genes: WP_079723518.1 or WP_079723519.1 or WP_079724445.1 or WP_079724446.1 or WP_079724447.1 or WP_079725344.1

20. Ammonia reversible transport (NH4t)
   Ammonium [extracellular space] ⇌ Ammonium [cytosol]
   Genes: WP_079724223.1 (can also be spontaneous)

21. NO transport (diffusion) (NOt)
   Nitric oxide [extracellular space] ⇌ Nitric oxide [cytosol]

22. O2 transport  diffusion (O2t)
   O2 [extracellular space] ⇌ O2 [cytosol]
   Genes: none (spontaneous)

23. Phosphate reversible transport via symport (PIt2r)
   H+ [extracellular space] + Phosphate [extracellular space] ⇌ H+ [cytosol] + Phosphate [cytosol]
   Genes: WP_079723019.1

24. L proline reversible transport via proton symport (PROt2r)
   H+ [extracellular space] + L-Proline [extracellular space] ⇌ H+ [cytosol] + L-Proline [cytosol]
   Genes: WP_079723620.1

25. Na+/Proline-L symporter (PROt4)
   Sodium [extracellular space] + L-Proline [extracellular space] → Sodium [cytosol] + L-Proline [cytosol]
   Genes: WP_079723620.1

26. Pyridoxine transport via diffusion (PYDXNtr)
   Pyridoxine [extracellular space] ⇌ Pyridoxine [cytosol]

27. SO4t4 2 (SO4t4_2)
   2 Sodium [extracellular space] + Sulfate [extracellular space] → 2 Sodium [cytosol] + Sulfate [cytosol]
   Genes: WP_079723371.1

28. Spermidine transport out via proton antiport (SPMDt3)
   Spermidine [cytosol] + H+ [extracellular space] → H+ [cytosol] + Spermidine [extracellular space]
   Genes: WP_079724153.1

29. Succinate transport via proton symport (SUCCt2r)
   H+ [extracellular space] + Succinate [extracellular space] ⇌ H+ [cytosol] + Succinate [cytosol]

30. Urea transport via facilitate diffusion (UREAt)
   Urea [extracellular space] ⇌ Urea [cytosol]

31. Uridine transport in via proton symport (URIt2)
   H+ [extracellular space] + Uridine [extracellular space] → H+ [cytosol] + Uridine [cytosol]
   Genes: WP_079724427.1

32. Ornithine transport via diffusion (ORNt)
   Ornithine [extracellular space] ⇌ Ornithine [cytosol]
   Genes: WP_079724238.1

33. Putrescine/ornithine antiporter (PTRCORNt7)
   Ornithine [cytosol] + Putrescine [extracellular space] ⇌ Putrescine [cytosol] + Ornithine [extracellular space]
   Genes: WP_079724238.1